Organism: Pantoea rodasii. Proteins placed by automatic annotation (unreviewed entries).

Sub-pathway: 4-amino-4-deoxy-alpha-L-arabinose undecaprenyl phosphate from UDP-4-deoxy-4-formamido-beta-L-arabinose and undecaprenyl phosphate
Step 1 of 2: undecaprenyl-phosphate 4-deoxy-4-formamido-L-arabinose transferase (EC 2.4.2.53). Genes: arnC (PRCB_23140, A0A2M9W617)
  UDP-4-deoxy-4-formamido-beta-L-arabinose + di-trans,octa-cis-undecaprenyl phosphate = 4-deoxy-4-formamido-alpha-L-arabinopyranosyl di-trans,octa-cis-undecaprenyl phosphate + UDP [RHEA:27722]
Step 2 of 2: 4-deoxy-4-formamido-L-arabinose-phosphoundecaprenol deformylase (EC 3.5.1.n3). Genes: arnD (PRCB_23130, A0A2M9W602)
  4-deoxy-4-formamido-alpha-L-arabinopyranosyl di-trans,octa-cis-undecaprenyl phosphate + H2O = 4-amino-4-deoxy-alpha-L-arabinopyranosyl di-trans,octa-cis-undecaprenyl phosphate + formate [RHEA:27734]

Pathway: 4-amino-4-deoxy-alpha-L-arabinose undecaprenyl phosphate biosynthesis (glycolipid biosynthesis) in Pantoea rodasii.
